Spermidine biosynthesis in Microvirga guangxiensis

Class: Amine and polyamine biosynthesis. Proteins placed by automatic annotation (unreviewed entries).

Sub-pathway: spermidine from putrescine
Step 1 of 1: spermidine synthase (EC 2.5.1.16). Genes: speE (SAMN02927923_01741, A0A1G5H262)
  S-adenosyl 3-(methylsulfanyl)propylamine + putrescine = S-methyl-5'-thioadenosine + spermidine + H(+) [RHEA:12721]
